Chorismate biosynthesis in Dokdonia pacifica

Class: Metabolic intermediate biosynthesis. Proteins placed by automatic annotation (unreviewed entries).

Sub-pathway: chorismate from D-erythrose 4-phosphate and phosphoenolpyruvate
Step 3 of 7: 3-dehydroquinate dehydratase (EC 4.2.1.10). Genes: aroQ (SAMN06265376_103127, A0A238ZE18)
  3-dehydroquinate = 3-dehydroshikimate + H2O [RHEA:21096]
Step 5 of 7: shikimate kinase (EC 2.7.1.71). Genes: aroK (SAMN06265376_10694, A0A239BEZ1)
  shikimate + ATP = 3-phosphoshikimate + ADP + H(+) [RHEA:13121]
Step 6 of 7: 3-phosphoshikimate 1-carboxyvinyltransferase (EC 2.5.1.19). Genes: aroA (SAMN06265376_10794, A0A239C322)
  3-phosphoshikimate + phosphoenolpyruvate = 5-O-(1-carboxyvinyl)-3-phosphoshikimate + phosphate [RHEA:21256]
Step 7 of 7: chorismate synthase (EC 4.2.3.5). Genes: aroC (SAMN06265376_10571, A0A239AQR8)
  5-O-(1-carboxyvinyl)-3-phosphoshikimate = chorismate + phosphate [RHEA:21020]
